KBase model GCF_000172995.2: Purine metabolism
Organism: Halogeometricum borinquense DSM 11551
41 reactions and 31 genes.
The model file names no subsystems; reactions are grouped by the subsystem or pathway that their identifiers have in BiGG, VMH, KEGG or MetaCyc, so a group may be only a fragment of its pathway.

reaction | equation | compartment | EC | gene rule | PMID
rxn00097_c0: ATP:AMP phosphotransferase | ATP + AMP + H+ <=> 2 ADP | cytosol | 2.7.4.3 | HBOR_RS04425 | -
rxn02938_c0: 1-(5-Phospho-D-ribosyl)-5-amino-4-imidazolecarboxylate carboxy-lyase | H+ + 5'-Phosphoribosyl-4-carboxy-5-aminoimidazole => CO2 + AIR | cytosol | 4.1.1.21 | (purE [HBOR_RS10365] and HBOR_RS10370) or HBOR_RS10370 or purE [HBOR_RS10365] | -
rxn02937_c0: 2-(Formamido)-N1-(5-phosphoribosyl)acetamidine cyclo-ligase (ADP-forming) | ATP + 5'-Phosphoribosylformylglycinamidine <=> ADP + Phosphate + H+ + AIR | cytosol | 6.3.3.1 | purM [HBOR_RS08075] | -
rxn01445_c0: 2'-Deoxyguanosine 5'-monophosphate phosphohydrolase | H2O + dGMP => Phosphate + Deoxyguanosine | cytosol | 3.1.3.5 | HBOR_RS05505 | -
rxn01352_c0: dGTP triphosphohydrolase | H2O + dGTP <=> Deoxyguanosine + Triphosphate | cytosol | 3.1.5.1 | HBOR_RS05380 | -
rxn04457_c0: rxn04457 | 5-Hydroxy-2-oxo-4-ureido-2,5-dihydro-1H-imidazole-5-carboxylate => CO2 + (R)-Allantoin | cytosol | - | - | -
rxn00790_c0: 5-phosphoribosylamine:diphosphate phospho-alpha-D-ribosyltransferase (glutamate-amidating) | H2O + L-Glutamine + PRPP => PPi + L-Glutamate + H+ + 5-Phosphoribosylamine | cytosol | 2.4.2.14 | purF [HBOR_RS05735] | -
rxn02895_c0: 5-Phospho-D-ribosylamine:glycine ligase (ADP-forming) | ATP + Glycine + 5-Phosphoribosylamine => ADP + Phosphate + H+ + GAR | cytosol | 6.3.4.13 | purD [HBOR_RS07515] | -
rxn03004_c0: 10-Formyltetrahydrofolate:5'-phosphoribosylglycinamide formyltransferase | 10-Formyltetrahydrofolate + GAR => H+ + Tetrahydrofolate + N-Formyl-GAR | cytosol | 2.1.2.2 | - | -
rxn03137_c0: 10-Formyltetrahydrofolate:5'-phosphoribosyl-5-amino-4-imidazolecarboxamide formyltransferase | 10-Formyltetrahydrofolate + AICAR <=> Tetrahydrofolate + FAICAR | cytosol | 2.1.2.3 | purH [HBOR_RS10980] | -
rxn00832_c0: IMP 1,2-hydrolase (decyclizing) | H2O + IMP <=> FAICAR | cytosol | 2.1.2.3, 3.5.4.10 | purH [HBOR_RS10980] or HBOR_RS01050 | -
rxn03084_c0: 5'-Phosphoribosylformylglycinamide:L-glutamine amido-ligase (ADP-forming) | H2O + ATP + L-Glutamine + N-Formyl-GAR => ADP + Phosphate + L-Glutamate + H+ + 5'-Phosphoribosylformylglycinamidine | cytosol | 6.3.5.3 | purS [HBOR_RS03035] and purQ [HBOR_RS03030] and purL [HBOR_RS10755] | -
rxn00237_c0: ATP:GDP phosphotransferase | ATP + GDP <=> ADP + GTP | cytosol | 2.7.4.6 | ndk [HBOR_RS05830] | -
rxn00132_c0: Adenosine 5'-monophosphate phosphohydrolase | H2O + AMP => Phosphate + Adenosine | cytosol | 3.1.3.5 | HBOR_RS05505 | -
rxn00927_c0: Adenosine ribohydrolase | H2O + Adenosine <=> D-Ribose + Adenine | cytosol | 3.2.2.1, 3.2.2.7, 3.2.2.8 | HBOR_RS16615 | -
rxn01545_c0: Xanthosine ribohydrolase | H2O + Xanthosine <=> D-Ribose + XAN | cytosol | 3.2.2.1, 3.2.2.8 | HBOR_RS16615 | -
rxn01299_c0: Inosine ribohydrolase | H2O + Inosine <=> D-Ribose + HYXN | cytosol | 3.2.2.1, 3.2.2.2, 3.2.2.8 | HBOR_RS16615 | -
rxn01226_c0: Guanosine ribohydrolase | H2O + Guanosine <=> D-Ribose + Guanine | cytosol | 3.2.2.1, 3.2.2.8 | HBOR_RS16615 | -
rxn00915_c0: GMP:diphosphate 5-phospho-alpha-D-ribosyltransferase | PRPP + Guanine => PPi + H+ + GMP | cytosol | 2.4.2.22, 2.4.2.7, 2.4.2.8 | HBOR_RS12180 | -
rxn00913_c0: Guanosine 5'-monophosphate phosphohydrolase | H2O + GMP => Phosphate + Guanosine | cytosol | 3.1.3.5 | HBOR_RS05505 | -
rxn00239_c0: ATP:GMP phosphotransferase | ATP + H+ + GMP => ADP + GDP | cytosol | 2.7.4.8 | - | -
rxn01544_c0: XMP:pyrophosphate phosphoribosyltransferase | PRPP + XAN => PPi + H+ + XMP | cytosol | 2.4.2.22, 2.4.2.8 | HBOR_RS12180 | -
rxn01961_c0: Xanthosine 5'-phosphate phosphohydrolase | H2O + XMP => Phosphate + Xanthosine | cytosol | 3.1.3.5 | HBOR_RS05505 | -
rxn00834_c0: IMP:NAD+ oxidoreductase | H2O + NAD + IMP <=> NADH + H+ + XMP | cytosol | 1.1.1.205 | guaB [HBOR_RS09430] and HBOR_RS16995 | -
rxn00916_c0: Xanthosine-5'-phosphate:ammonia ligase (AMP-forming) | ATP + NH3 + XMP => PPi + AMP + 3 H+ + GMP | cytosol | 6.3.4.1, 6.3.5.2 | - | -
rxn00139_c0: AMP:diphosphate phospho-D-ribosyltransferase | PRPP + Adenine => PPi + AMP + H+ | cytosol | 2.4.2.7, 2.4.2.8 | hpt [HBOR_RS10895] | -
rxn00838_c0: IMP:L-aspartate ligase (GDP-forming) | GTP + L-Aspartate + IMP => Phosphate + GDP + 2 H+ + Adenylosuccinate | cytosol | 6.3.4.4 | HBOR_RS10185 | -
rxn00800_c0: N6-(1,2-dicarboxyethyl)AMP AMP-lyase (fumarate-forming) | Adenylosuccinate <=> AMP + Fumarate | cytosol | 4.3.2.2 | purB [HBOR_RS10975] | -
rxn03136_c0: 1-(5'-Phosphoribosyl)-5-amino-4-(N-succinocarboxamide)-imidazole AMP-lyase | SAICAR <=> H+ + Fumarate + AICAR | cytosol | 4.3.2.2 | purB [HBOR_RS10975] | -
rxn00831_c0: Inosine 5'-monophosphate phosphohydrolase | H2O + IMP => Phosphate + Inosine | cytosol | 3.1.3.5, 3.1.3.99 | HBOR_RS05505 | -
rxn03147_c0: 1-(5-Phosphoribosyl)-5-amino-4-carboxyimidazole:L-aspartate ligase (ADP-forming) | ATP + L-Aspartate + 5'-Phosphoribosyl-4-carboxy-5-aminoimidazole => ADP + Phosphate + H+ + SAICAR | cytosol | 6.3.2.6 | HBOR_RS03045 | -
rxn00515_c0: ATP:IDP phosphotransferase | ATP + IDP <=> ADP + ITP | cytosol | 2.7.4.6 | ndk [HBOR_RS05830] | -
rxn00775_c0: ADPribose ribophosphohydrolase | H2O + ADPribose => AMP + 2 H+ + ribose-5-phosphate | cytosol | 3.6.1.-, 3.6.1.13, 3.6.1.21 | HBOR_RS02620 and HBOR_RS02890 | -
rxn05231_c0: 2'-Deoxyadenosine 5'-diphosphate:oxidized-thioredoxin 2'-oxidoreductase | ADP + trdrd => H2O + dADP + trdox | cytosol | 1.17.4.1 | HBOR_RS16690 or HBOR_RS16695 | -
rxn01127_c0: ATP:dAMP phosphotransferase | ATP + H+ + dAMP <=> ADP + dADP | cytosol | 2.7.4.11, 2.7.4.3 | HBOR_RS04425 | -
rxn00839_c0: ATP:dADP phosphotransferase | ATP + dADP <=> ADP + dATP | cytosol | 2.7.4.6 | ndk [HBOR_RS05830] | -
rxn00379_c0: ATP:sulfate adenylyltransferase | ATP + Sulfate <=> PPi + APS | cytosol | 2.7.7.4 | HBOR_RS10945 and HBOR_RS10950 | -
rxn00065_c0: ATP diphosphate-lyase (cyclizing; 3',5'-cyclic-AMP-forming) | ATP => PPi + H+ + cAMP | cytosol | 4.6.1.1 | (HBOR_RS06465 and cyaB [HBOR_RS07590] and HBOR_RS09015) or (HBOR_RS06465 and cyaB [HBOR_RS07590] and HBOR_RS09015) | -
rxn01507_c0: 2'-Deoxyadenosine 5'-monophosphate phosphohydrolase | H2O + dAMP => Phosphate + Deoxyadenosine | cytosol | 3.1.3.5 | HBOR_RS05505 | -
rxn05233_c0: 2'-Deoxyguanosine 5'-diphosphate:oxidized-thioredoxin 2'-oxidoreductase | GDP + trdrd => H2O + dGDP + trdox | cytosol | 1.17.4.1 | HBOR_RS16690 or HBOR_RS16695 | -
rxn01353_c0: ATP:dGDP phosphotransferase | ATP + dGDP <=> ADP + dGTP | cytosol | 2.7.4.6 | ndk [HBOR_RS05830] | -